Pathway: Sulfur metabolism - Citrobacter rodentium
KEGG pathway cro00920
Organism: Citrobacter rodentium (Prokaryotes > Bacteria > Enterobacteria > Citrobacter)
Derived from the reference map by orthology, which does not show that the pathway is active here.
Class: Metabolism > Energy metabolism

## Assimilatory sulfate reduction, sulfate => H2S (module M00176, complete in this genome)
1) Sulfate <=> Adenylyl sulfate. ATP + Sulfate <=> Diphosphate + Adenylyl sulfate (R00529, EC 2.7.7.4). Catalysed by sulfate adenylyltransferase subunit 1: cysN (ROD_30581); sulfate adenylyltransferase subunit 2: cysD (ROD_30571).
2) Adenylyl sulfate => 3'-Phosphoadenylyl sulfate. ATP + Adenylyl sulfate <=> ADP + 3'-Phosphoadenylyl sulfate (R00509, EC 2.7.1.25). Catalysed by adenylylsulfate kinase: cysC (ROD_30591).
3) 3'-Phosphoadenylyl sulfate => Sulfite. Thioredoxin + 3'-Phosphoadenylyl sulfate <=> Thioredoxin disulfide + Sulfite + Adenosine 3',5'-bisphosphate (R02021, EC 1.8.4.8). Catalysed by phosphoadenosine phosphosulfate reductase: cysH (ROD_30441).
4) Sulfite <=> Hydrogen sulfide. Hydrogen sulfide + 3 NADP+ + 3 H2O <=> Sulfite + 3 NADPH + 3 H+ (R00858, EC 1.8.1.2). Catalysed by sulfite reductase (NADPH) flavoprotein alpha-component: cysJ (ROD_30421); sulfite reductase (NADPH) hemoprotein beta-component: cysI (ROD_30431).

## Cysteine biosynthesis, serine => cysteine (module M00021, complete in this genome)
1) L-Serine => O-Acetyl-L-serine. L-Serine + Acetyl-CoA <=> O-Acetyl-L-serine + CoA (R00586, EC 2.3.1.30). Catalysed by serine O-acetyltransferase: cysE (ROD_42091).
2) O-Acetyl-L-serine + Hydrogen sulfide => L-Cysteine. O-Acetyl-L-serine + Hydrogen sulfide <=> L-Cysteine + Acetate (R00897, EC 2.5.1.47). Catalysed by cysteine synthase: cysK (ROD_23731).

## Further reactions
  3'-Phosphoadenylyl sulfate => Adenylyl sulfate. 3'-Phosphoadenylyl sulfate + H2O <=> Adenylyl sulfate + Orthophosphate (R00508, EC 3.1.3.7). Catalysed by 3'(2'), 5'-bisphosphate nucleotidase: cysQ (ROD_32691).
  O-Succinyl-L-homoserine + Hydrogen sulfide => Succinate + L-Homocysteine. O-Succinyl-L-homoserine + Hydrogen sulfide <=> L-Homocysteine + Succinate (R01288, EC 2.5.1.48). Catalysed by cystathionine gamma-synthase: metB (ROD_38041).
  Dimethyl sulfoxide => Dimethyl sulfide. Dimethyl sulfide + Menaquinone + H2O <=> Dimethyl sulfoxide + Menaquinol (R09501, EC 1.8.5.3). Catalysed by anaerobic dimethyl sulfoxide reductase subunit A: dmsA (ROD_09581); anaerobic dimethyl sulfoxide reductase subunit B: dmsB (ROD_09591), ROD_34921; anaerobic dimethyl sulfoxide reductase subunit C: dmsC (ROD_09601), ROD_34931.
  Thiosulfate => Sulfite. Thiosulfate + Cyanide ion <=> Sulfite + Thiocyanate (R01931, EC 2.8.1.1). Catalysed by thiosulfate/3-mercaptopyruvate sulfurtransferase: sseA (ROD_24651); thiosulfate sulfurtransferase: glpE (ROD_43991).
  Thiosulfate <=> Hydrogen sulfide + Sulfite. Thiosulfate + Menaquinol <=> Sulfite + Hydrogen sulfide + Menaquinone (R10149, EC 1.8.5.5). Catalysed by thiosulfate reductase electron transport protein: ROD_13831; thiosulfate reductase cytochrome b subunit: ROD_13841.
  L-Homoserine => O-Succinyl-L-homoserine. Succinyl-CoA + L-Homoserine <=> CoA + O-Succinyl-L-homoserine (R01777, EC 2.3.1.46). Catalysed by homoserine O-succinyltransferase/O-acetyltransferase: metA (ROD_37441).
  Taurine => Sulfite. Taurine + 2-Oxoglutarate + Oxygen <=> Sulfite + Aminoacetaldehyde + Succinate + CO2 (R05320, EC 1.14.11.17). Catalysed by taurine dioxygenase: tauD (ROD_04131).
  Alkanesulfonate => Sulfite. Alkanesulfonate + Reduced FMN + Oxygen <=> Aldehyde + FMN + Sulfite + H2O (R07210, EC 1.14.14.5). Catalysed by FMN reductase: ssuE (ROD_10061); alkanesulfonate monooxygenase: ssuD1 (ROD_10041).
  Methanesulfonic acid => Sulfite. Methanesulfonic acid + Reduced FMN + Oxygen <=> FMN + Sulfite + H2O + Formaldehyde (R10206, EC 1.14.14.34, 1.14.14.5). Catalysed by FMN reductase: ssuE; alkanesulfonate monooxygenase: ssuD1.

## Other genes on the map
  cysP (ROD_23861): thiosulphate ABC transporter, substrate-binding protein [K02048]
  sbp (ROD_38331): sulfate-binding protein (sulfate starvation-induced protein 2) [K23163]
  cysU (ROD_23851): sulphate ABC transporter, permease protein [K02046]
  cysW (ROD_23841): sulphate ABC transporter, permease protein [K02047]
  cysA (ROD_23831): sulphate ABC transporter, ATP-binding protein [K02045; EC 7.3.2.3]
  tauA (ROD_04101): taurine ABC transporter, substrate-binding protein (sulfate starvation induced protein) [K15551]
  tauC (ROD_04121): taurine ABC transporter, permease protein [K15552]
  tauB (ROD_04111): taurine ABC transporter, ATP-binding protein [K10831; EC 7.6.2.7]
  ssuA (ROD_10051): putative aliphatic sulfonates ABC transporter,substrate-binding protein [K15553]
  ROD_12011: ABC transporter, periplasmic binding component [K15553]
  ssuC (ROD_10031): putative aliphatic sulfonates ABC transporter,permease protein [K15554]
  ROD_12001: ABC transporter, permease component [K15554]
  ssuB (ROD_10021): putative aliphatic sulfonates ABC transporter,ATP-binding protein [K15555; EC 7.6.2.14]
  ROD_11991: ABC transporter, ATP-binding component [K15555; EC 7.6.2.14]

## Modules complete in this genome
  Cysteine biosynthesis, serine => cysteine (M00021)
  Assimilatory sulfate reduction, sulfate => H2S (M00176)
